Organism: Candidatus Minimicrobia vallesae, genome GCF_018866205.1 (Other_Bacteria); 4 of 16 orthologous groups of one pathway present.

- RsmA, 16S rRNA A1518 and A1519 N6-dimethyltransferase RsmA/KsgA/DIM1 (COG0030; EC 2.1.1.182): KOY49_RS03710 (WP_232736053.1, 262 aa)
  adenosine(1518)/adenosine(1519) in 16S rRNA + 4 S-adenosyl-L-methionine = N(6)-dimethyladenosine(1518)/N(6)-dimethyladenosine(1519) in 16S rRNA + 4 S-adenosyl-L-homocysteine + 4 H(+)
- RsmD, 16S rRNA G966 N2-methylase RsmD (COG0742; EC 2.1.1.171): KOY49_RS02880 (WP_232735920.1, 158 aa)
  guanosine(966) in 16S rRNA + S-adenosyl-L-methionine = N(2)-methylguanosine(966) in 16S rRNA + S-adenosyl-L-homocysteine + H(+)
- RmsH, 16S rRNA C1402 N4-methylase RsmH (COG0275; EC 2.1.1.199): KOY49_RS01570 (WP_232736432.1, 306 aa)
  cytidine(1402) in 16S rRNA + S-adenosyl-L-methionine = N(4)-methylcytidine(1402) in 16S rRNA + S-adenosyl-L-homocysteine + H(+)
- RsuA, 16S rRNA U516 or 23S rRNA U2605 pseudouridylate synthase RsuA (COG1187; EC 5.4.99.19): KOY49_RS01725 (WP_232736455.1, 196 aa), KOY49_RS01730 (WP_232736456.1, 54 aa)
  uridine(516) in 16S rRNA = pseudouridine(516) in 16S rRNA
Not found in this genome: RsmB (COG0144), RsmC (COG2813), RsmE (COG1385), RsmG (COG0357), RsmI (COG0313), RimM (COG0806), IMP4 (COG2136), Nop10 (COG2260), YbeY (COG0319), Tsr3 (COG2042), GAR1 (COG3277), RlmE (COG0293)

Pathway or system: 16S rRNA modification.
